Pathway: Carbapenem biosynthesis - Lacinutrix venerupis
KEGG pathway lvn00332
Organism: Lacinutrix venerupis (Prokaryotes > Bacteria > Bacteroidota > Lacinutrix)
The steps and any description are KEGG's general ones. This genome's genes are matched to them by orthology.
Class: Metabolism > Biosynthesis of other secondary metabolites

## Reactions
- L-Glutamate => L-Glutamyl 5-phosphate. ATP + L-Glutamate <=> ADP + L-Glutamyl 5-phosphate (R00239, EC 2.7.2.11). Catalysed by glutamate 5-kinase: BWR22_13310.
- L-Glutamyl 5-phosphate => L-Glutamate 5-semialdehyde. L-Glutamate 5-semialdehyde + Orthophosphate + NADP+ <=> L-Glutamyl 5-phosphate + NADPH + H+ (R03313, EC 1.2.1.41). Catalysed by glutamate-5-semialdehyde dehydrogenase: BWR22_13315.
